Organism: Parvibaculum lavamentivorans DS-1, genome GCF_000017565.1 (Alphaproteobacteria); 6 of 8 orthologous groups of one pathway present.

- CysN, Sulfate adenylyltransferase large subunit (COG2895; EC 2.7.7.4): PLAV_RS15585 (WP_012111992.1, 639 aa)
  sulfate + ATP + H(+) = adenosine 5'-phosphosulfate + diphosphate
- CysC, Adenylylsulfate kinase (COG0529; EC 2.7.1.25): PLAV_RS15585 (WP_012111992.1, 639 aa)
  adenosine 5'-phosphosulfate + ATP = 3'-phosphoadenylyl sulfate + ADP + H(+)
- CysH, Phosphoadenylyl sulfate (PAPS) reductase (COG0175; EC 1.8.4.8): PLAV_RS14090 (WP_245545152.1, 274 aa), PLAV_RS15580 (WP_012111991.1, 264 aa)
  [thioredoxin]-disulfide + sulfite + adenosine 3',5'-bisphosphate + 2 H(+) = [thioredoxin]-dithiol + 3'-phosphoadenylyl sulfate
- CysI, Sulfite reductase beta subunit (hemoprotein) (COG0155; EC 1.8.1.2): PLAV_RS04520 (WP_012109764.1, 552 aa)
  hydrogen sulfide + 3 NADP(+) + 3 H2O = sulfite + 3 NADPH + 4 H(+)
- CysE, Serine acetyltransferase (COG1045; EC 2.3.1.30): PLAV_RS13295 (WP_012111544.1, 275 aa)
  L-serine + acetyl-CoA = O-acetyl-L-serine + CoA
- CysK, Cysteine synthase (COG0031; EC 2.5.1.47): PLAV_RS15195 (WP_012111915.1, 332 aa), PLAV_RS18530 (WP_012112512.1, 319 aa)
  O-acetyl-L-serine + hydrogen sulfide = L-cysteine + acetate
Not found in this genome: MET3 (COG2046), CysJ (COG0369)

Pathway or system: Cysteine biosynthesis.
